Lipoprotein biosynthesis (diacylglyceryl transfer) in Sphingopyxis alaskensis RB2256

Class: Protein modification. Proteins placed by automatic annotation (unreviewed entries).

Member: phosphatidylglycerol--prolipoprotein diacylglyceryl transferase (EC 2.5.1.145). Genes: lgt (Sala_0488, Q1GVW3)
  L-cysteinyl-[prolipoprotein] + a 1,2-diacyl-sn-glycero-3-phospho-(1'-sn-glycerol) = an S-1,2-diacyl-sn-glyceryl-L-cysteinyl-[prolipoprotein] + sn-glycerol 1-phosphate + H(+) [RHEA:56712]
